XMP biosynthesis via de novo pathway in Blautia pseudococcoides

Class: Purine metabolism. Proteins placed by automatic annotation (unreviewed entries).

Sub-pathway: XMP from IMP
Step 1 of 1: IMP dehydrogenase (EC 1.1.1.205). Genes: guaB (A4V09_14960, A0A1C7IDM2)
  IMP + NAD(+) + H2O = XMP + NADH + H(+) [RHEA:11708]
